A KEGG organism pathway
Organism: Clostridium scindens (Prokaryotes > Bacteria > Clostridia > Lachnoclostridium)
Derived from the reference map by orthology, which does not show that the pathway is active here.

## Genes
ebgA (HDCHBGLK_02009): Evolved beta-galactosidase subunit alpha [K01190; EC 3.2.1.23]
HDCHBGLK_01978: hypothetical protein [K01206; EC 3.2.1.51]

Name of this pathway: Other glycan degradation - Clostridium scindens
KEGG pathway csci00511
Class: Metabolism > Glycan biosynthesis and metabolism
